Protein glycosylation in Ophiocordyceps camponoti-floridani

Class: Protein modification. Proteins placed by automatic annotation (unreviewed entries).

Member: UDP-N-acetylglucosamine--dolichyl-phosphate N-acetylglucosaminephosphotransferase (EC 2.7.8.15). Genes: GQ602_003968 (A0A8H4Q603)
  a di-trans,poly-cis-dolichyl phosphate + UDP-N-acetyl-alpha-D-glucosamine = an N-acetyl-alpha-D-glucosaminyl-diphospho-di-trans,poly-cis-dolichol + UMP [RHEA:13289]
Member: dolichyldiphosphatase (EC 3.6.1.43). Genes: GQ602_004864 (A0A8H4Q4R0)
  a di-trans,poly-cis-dolichyl diphosphate + H2O = a di-trans,poly-cis-dolichyl phosphate + phosphate + H(+) [RHEA:14385]
Member: dolichyl-phosphate-mannose--protein mannosyltransferase (EC 2.4.1.109). Genes: GQ602_003020 (A0A8H4Q7B5), GQ602_001570 (A0A8H4QEF2)
  a di-trans,poly-cis-dolichyl beta-D-mannosyl phosphate + L-seryl-[protein] = 3-O-(alpha-D-mannosyl)-L-seryl-[protein] + a di-trans,poly-cis-dolichyl phosphate + H(+) [RHEA:17377]
  a di-trans,poly-cis-dolichyl beta-D-mannosyl phosphate + L-threonyl-[protein] = 3-O-(alpha-D-mannosyl)-L-threonyl-[protein] + a di-trans,poly-cis-dolichyl phosphate + H(+) [RHEA:53396]
Member: dolichyl-phosphate beta-D-mannosyltransferase (EC 2.4.1.83). Genes: GQ602_004604 (A0A8H4Q7K7)
  a di-trans,poly-cis-dolichyl phosphate + GDP-alpha-D-mannose = a di-trans,poly-cis-dolichyl beta-D-mannosyl phosphate + GDP [RHEA:21184]
Member: dolichyl-diphosphooligosaccharide--protein glycotransferase (EC 2.4.99.18). Genes: GQ602_000243 (A0A8H4VG86)
  a di-trans,poly-cis-dolichyl diphosphooligosaccharide + L-asparaginyl-[protein] = N(4)-(oligosaccharide-(1->4)-N-acetyl-beta-D-glucosaminyl-(1->4)-N-acetyl-beta-D-glucosaminyl)-L-asparaginyl-[protein] + a di-trans,poly-cis-dolichyl diphosphate + H(+) [RHEA:22980]
Member: GDP-Man:Man1GlcNAc2-PP-dolichol alpha-1,3-mannosyltransferase (EC 2.4.1.132); GDP-Man:Man2GlcNAc2-PP-dolichol alpha-1,6-mannosyltransferase (EC 2.4.1.257). Genes: GQ602_003773 (A0A8H4Q983)
  a beta-D-Man-(1->4)-beta-D-GlcNAc-(1->4)-alpha-D-GlcNAc-diphospho-di-trans,poly-cis-dolichol + GDP-alpha-D-mannose = an alpha-D-Man-(1->3)-beta-D-Man-(1->4)-beta-D-GlcNAc-(1->4)-alpha-D-GlcNAc-diphospho-di-trans,poly-cis-dolichol + GDP + H(+) [RHEA:29515]
  an alpha-D-Man-(1->3)-beta-D-Man-(1->4)-beta-D-GlcNAc-(1->4)-alpha-D-GlcNAc-diphospho-di-trans,poly-cis-dolichol + GDP-alpha-D-mannose = an alpha-D-Man-(1->3)-[alpha-D-Man-(1->6)]-beta-D-Man-(1->4)-beta-D-GlcNAc-(1->4)-alpha-D-GlcNAc-diphospho-di-trans,poly-cis-dolichol + GDP + H(+) [RHEA:29519]
Member: GDP-Man:Man3GlcNAc2-PP-dolichol alpha-1,2-mannosyltransferase (EC 2.4.1.131). Genes: GQ602_006739 (A0A8H4Q1S6)
  an alpha-D-Man-(1->3)-[alpha-D-Man-(1->6)]-beta-D-Man-(1->4)-beta-D-GlcNAc-(1->4)-alpha-D-GlcNAc-diphospho-di-trans,poly-cis-dolichol + 2 GDP-alpha-D-mannose = an alpha-D-Man-(1->2)-alpha-D-Man-(1->2)-alpha-D-Man-(1->3)-[alpha-D-Man-(1->6)]-beta-D-Man-(1->4)-beta-D-GlcNAc-(1->4)-alpha-D-GlcNAc-diphospho-di-trans,poly-cis-dolichol + 2 GDP + 2 H(+) [RHEA:29523]
Member: dolichyl-P-Man:Man5GlcNAc2-PP-dolichol alpha-1,3-mannosyltransferase (EC 2.4.1.258). Genes: GQ602_002899 (A0A8H4VFQ0)
  an alpha-D-Man-(1->2)-alpha-D-Man-(1->2)-alpha-D-Man-(1->3)-[alpha-D-Man-(1->6)]-beta-D-Man-(1->4)-beta-D-GlcNAc-(1->4)-alpha-D-GlcNAc-diphospho-di-trans,poly-cis-dolichol + a di-trans,poly-cis-dolichyl beta-D-mannosyl phosphate = an alpha-D-Man-(1->2)-alpha-D-Man-(1->2)-alpha-D-Man-(1->3)-[alpha-D-Man-(1->3)-alpha-D-Man-(1->6)]-beta-D-Man-(1->4)-beta-D-GlcNAc-(1->4)-alpha-D-GlcNAc-diphospho-di-trans,poly-cis-dolichol + a di-trans,poly-cis-dolichyl phosphate + H(+) [RHEA:29527]
Member: dolichyl-P-Man:Man7GlcNAc2-PP-dolichol alpha-1,6-mannosyltransferase (EC 2.4.1.260). Genes: GQ602_005102 (A0A8H4VCV4)
  an alpha-D-Man-(1->2)-alpha-D-Man-(1->2)-alpha-D-Man-(1->3)-[alpha-D-Man-(1->2)-alpha-D-Man-(1->3)-alpha-D-Man-(1->6)]-beta-D-Man-(1->4)-beta-D-GlcNAc-(1->4)-alpha-D-GlcNAc-diphospho-di-trans,poly-cis-dolichol + a di-trans,poly-cis-dolichyl beta-D-mannosyl phosphate = an alpha-D-Man-(1->2)-alpha-D-Man-(1->2)-alpha-D-Man-(1->3)-[alpha-D-Man-(1->2)-alpha-D-Man-(1->3)-[alpha-D-Man-(1->6)]-alpha-D-Man-(1->6)]-beta-D-Man-(1->4)-beta-D-GlcNAc-(1->4)-alpha-D-GlcNAc-diphospho-di-trans,poly-cis-dolichol + a di-trans,poly-cis-dolichyl phosphate + H(+) [RHEA:29535]
Member: dolichyl-P-Glc:Glc2Man9GlcNAc2-PP-dolichol alpha-1,2-glucosyltransferase (EC 2.4.1.256). Genes: GQ602_002892 (A0A8H4QB66)
  an alpha-D-Glc-(1->3)-alpha-D-Glc-(1->3)-alpha-D-Man-(1->2)-alpha-D-Man-(1->2)-alpha-D-Man-(1->3)-[alpha-D-Man-(1->2)-alpha-D-Man-(1->3)-[alpha-D-Man-(1->2)-alpha-D-Man-(1->6)]-alpha-D-Man-(1->6)]-beta-D-Man-(1->4)-beta-D-GlcNAc-(1->4)-alpha-D-GlcNAc-diphospho-di-trans,poly-cis-dolichol + a di-trans,poly-cis-dolichyl beta-D-glucosyl phosphate = a alpha-D-Glc-(1->2)-alpha-D-Glc-(1->3)-alpha-D-Glc-(1->3)-alpha-D-Man-(1->2)-alpha-D-Man-(1->2)-alpha-D-Man-(1->3)-[alpha-D-Man-(1->2)-alpha-D-Man-(1->3)-[alpha-D-Man-(1->2)-alpha-D-Man-(1->6)]-alpha-D-Man-(1->6)]-beta-D-Man-(1->4)-beta-D-GlcNAc-(1->4)-alpha-D-GlcNAc-diphospho-di-trans,poly-cis-dolichol + a di-trans,poly-cis-dolichyl phosphate + H(+) [RHEA:29543]
Member: dolichyl-P-Glc:Glc1Man9GlcNAc2-PP-dolichol alpha-1,3-glucosyltransferase (EC 2.4.1.265). Genes: GQ602_006015 (A0A8H4Q2E1)
  an alpha-D-Glc-(1->3)-alpha-D-Man-(1->2)-alpha-D-Man-(1->2)-alpha-D-Man-(1->3)-[alpha-D-Man-(1->2)-alpha-D-Man-(1->3)-[alpha-D-Man-(1->2)-alpha-D-Man-(1->6)]-alpha-D-Man-(1->6)]-beta-D-Man-(1->4)-beta-D-GlcNAc-(1->4)-alpha-D-GlcNAc-diphospho-di-trans,poly-cis-dolichol + a di-trans,poly-cis-dolichyl beta-D-glucosyl phosphate = an alpha-D-Glc-(1->3)-alpha-D-Glc-(1->3)-alpha-D-Man-(1->2)-alpha-D-Man-(1->2)-alpha-D-Man-(1->3)-[alpha-D-Man-(1->2)-alpha-D-Man-(1->3)-[alpha-D-Man-(1->2)-alpha-D-Man-(1->6)]-alpha-D-Man-(1->6)]-beta-D-Man-(1->4)-beta-D-GlcNAc-(1->4)-alpha-D-GlcNAc-diphospho-di-trans,poly-cis-dolichol + a di-trans,poly-cis-dolichyl phosphate + H(+) [RHEA:31307]
Member: ditrans,polycis-polyprenyl diphosphate synthase [(2E,6E)-farnesyl diphosphate specific] (EC 2.5.1.87). Genes: GQ602_005116 (A0A8H4VCR5)
  n isopentenyl diphosphate + (2E,6E)-farnesyl diphosphate = a di-trans,poly-cis-polyprenyl diphosphate + n diphosphate [RHEA:53008]
Member: dolichyl-phosphate-mannose--protein mannosyltransferase (EC 2.4.1.109). Genes: GQ602_007187 (A0A8H4Q0U4)
  a di-trans,poly-cis-dolichyl beta-D-mannosyl phosphate + L-threonyl-[protein] = 3-O-(alpha-D-mannosyl)-L-threonyl-[protein] + a di-trans,poly-cis-dolichyl phosphate + H(+) [RHEA:53396]
  a di-trans,poly-cis-dolichyl beta-D-mannosyl phosphate + L-seryl-[protein] = 3-O-(alpha-D-mannosyl)-L-seryl-[protein] + a di-trans,poly-cis-dolichyl phosphate + H(+) [RHEA:17377]
Member: mannosyl-oligosaccharide 1,2-alpha-mannosidase (EC 3.2.1.113). Genes: GQ602_001397 (A0A8H4VH65)
  N(4)-(alpha-D-Man-(1->2)-alpha-D-Man-(1->2)-alpha-D-Man-(1->3)-[alpha-D-Man-(1->3)-[alpha-D-Man-(1->2)-alpha-D-Man-(1->6)]-alpha-D-Man-(1->6)]-beta-D-Man-(1->4)-beta-D-GlcNAc-(1->4)-beta-D-GlcNAc)-L-asparaginyl-[protein] (N-glucan mannose isomer 8A1,2,3B1,3) + 3 H2O = N(4)-(alpha-D-Man-(1->3)-[alpha-D-Man-(1->3)-[alpha-D-Man-(1->6)]-alpha-D-Man-(1->6)]-beta-D-Man-(1->4)-beta-D-GlcNAc-(1->4)-beta-D-GlcNAc)-L-asparaginyl-[protein] (N-glucan mannose isomer 5A1,2) + 3 beta-D-mannose [RHEA:56028]
  N(4)-(alpha-D-Man-(1->2)-alpha-D-Man-(1->2)-alpha-D-Man-(1->3)-[alpha-D-Man-(1->2)-alpha-D-Man-(1->3)-[alpha-D-Man-(1->2)-alpha-D-Man-(1->6)]-alpha-D-Man-(1->6)]-beta-D-Man-(1->4)-beta-D-GlcNAc-(1->4)-beta-D-GlcNAc)-L-asparaginyl-[protein] (N-glucan mannose isomer 9A1,2,3B1,2,3) + 4 H2O = N(4)-(alpha-D-Man-(1->3)-[alpha-D-Man-(1->3)-[alpha-D-Man-(1->6)]-alpha-D-Man-(1->6)]-beta-D-Man-(1->4)-beta-D-GlcNAc-(1->4)-beta-D-GlcNAc)-L-asparaginyl-[protein] (N-glucan mannose isomer 5A1,2) + 4 beta-D-mannose [RHEA:56008]
Member: polyprenal reductase (EC 1.3.1.94). Genes: GQ602_004497 (A0A8H4Q6U3)
  a di-trans,poly-cis-dolichal + NADP(+) = a di-trans,poly-cis-polyprenal + NADPH + H(+) [RHEA:80727]
Other members. Genes: GQ602_007192 (A0A8H4Q0X3), GQ602_006407 (A0A8H4Q392), GQ602_004440 (A0A8H4Q6U5), GQ602_003157 (A0A8H4Q7N8), GQ602_003633 (A0A8H4Q8G3), GQ602_001668 (A0A8H4Q8X6), GQ602_001772 (A0A8H4Q965), GQ602_002335 (A0A8H4QA87), GQ602_002881 (A0A8H4QBA9), GQ602_000329 (A0A8H4QBX3), GQ602_003888 (A0A8H4VD11), GQ602_005178 (A0A8H4VD13), GQ602_004473 (A0A8H4VDK1), GQ602_002360 (A0A8H4VFA7), GQ602_000709 (A0A8H4VGR2)
